A KEGG organism pathway
Organism: Delphinus delphis (saddleback dolphin) (Eukaryotes > Animals > Mammals > Artiodactyla)
The steps and any description are KEGG's general ones. This genome's genes are matched to them by orthology.

Reactions
  cis-4-Hydroxy-D-proline => 1-Pyrroline-4-hydroxy-2-carboxylate. cis-4-Hydroxy-D-proline + Oxygen <=> 1-Pyrroline-4-hydroxy-2-carboxylate + Hydrogen peroxide (R04221, EC 1.4.3.3). Catalysed by D-amino-acid oxidase: DAO (132435960).
  D-Ornithine => 5-Amino-2-oxopentanoic acid. D-Ornithine + H2O + Oxygen <=> 5-Amino-2-oxopentanoic acid + Ammonia + Hydrogen peroxide (R02457, EC 1.4.3.3). Catalysed by D-amino-acid oxidase: DAO.
  D-Arginine => 5-Guanidino-2-oxopentanoate. D-Arginine + H2O + Oxygen <=> 5-Guanidino-2-oxopentanoate + Ammonia + Hydrogen peroxide (R02923, EC 1.4.3.3). Catalysed by D-amino-acid oxidase: DAO.
  D-Aspartate => Oxaloacetate. D-Aspartate + H2O + Oxygen <=> Oxaloacetate + Ammonia + Hydrogen peroxide (R00359, EC 1.4.3.1). Catalysed by D-aspartate oxidase: DDO (132437317).
  D-Glutamine => D-Glutamate. D-Glutamine + H2O <=> D-Glutamate + Ammonia (R01579, EC 3.5.1.2). Catalysed by glutaminase: GLS (132428483), GLS2 (132433787).
  D-Glutamate => 5-Oxo-D-proline. D-Glutamate <=> 5-Oxo-D-proline + H2O (R01583, EC 4.2.1.48). Catalysed by D-glutamate cyclase: DGLUCY (132417584).
  L-Serine <=> D-Serine (R00589, EC 5.1.1.18). Catalysed by serine racemase: SRR (132414611).
  D-Proline => 1-Pyrroline-2-carboxylate. D-Proline + Oxygen <=> 1-Pyrroline-2-carboxylate + Hydrogen peroxide (R02894, EC 1.4.3.3). Catalysed by D-amino-acid oxidase: DAO.

Name of this pathway: D-Amino acid metabolism - Delphinus delphis (saddleback dolphin)
KEGG pathway ddp00470
Class: Metabolism > Metabolism of other amino acids
